A KEGG organism pathway
Organism: Streptococcus mutans NN2025 (serotype c) (Prokaryotes > Bacteria > Bacilli > Streptococcus)
Derived from the reference map by orthology, which does not show that the pathway is active here.

Reaction sequence 1:
Step 1: Pyruvate + Thiamin diphosphate => 2-(alpha-Hydroxyethyl)thiamine diphosphate. Pyruvate + Thiamin diphosphate <=> 2-(alpha-Hydroxyethyl)thiamine diphosphate + CO2 (R00014, EC 1.2.4.1). Catalysed by pyruvate dehydrogenase E1 component subunit alpha: SmuNN2025_0115; pyruvate dehydrogenase E1 component subunit beta: SmuNN2025_0116.
Step 2: 2-(alpha-Hydroxyethyl)thiamine diphosphate + Enzyme N6-(lipoyl)lysine <=> [Dihydrolipoyllysine-residue acetyltransferase] S-acetyldihydrolipoyllysine + Thiamin diphosphate (R03270, EC 1.2.4.1). Catalysed by pyruvate dehydrogenase E1 component subunit alpha: SmuNN2025_0115; pyruvate dehydrogenase E1 component subunit beta: SmuNN2025_0116.
Step 3: [Dihydrolipoyllysine-residue acetyltransferase] S-acetyldihydrolipoyllysine => Acetyl-CoA + Enzyme N6-(dihydrolipoyl)lysine. Acetyl-CoA + Enzyme N6-(dihydrolipoyl)lysine <=> CoA + [Dihydrolipoyllysine-residue acetyltransferase] S-acetyldihydrolipoyllysine (R02569, EC 2.3.1.12). Catalysed by pyruvate dehydrogenase E2 component (dihydrolipoyllysine-residue acetyltransferase): SmuNN2025_0117, pdhC (SmuNN2025_0680).
  Alternative to steps 1-3: Pyruvate => Acetyl-CoA. Pyruvate + CoA + NAD+ <=> Acetyl-CoA + CO2 + NADH + H+ (R00209, EC 1.2.1.104). Catalysed by pyruvate dehydrogenase E1 component subunit alpha: SmuNN2025_0115; pyruvate dehydrogenase E1 component subunit beta: SmuNN2025_0116; dihydrolipoyl dehydrogenase: adhD (SmuNN2025_0118), pdhD (SmuNN2025_0677); pyruvate dehydrogenase E2 component (dihydrolipoyllysine-residue acetyltransferase): SmuNN2025_0117, pdhC.
Step 4: Enzyme N6-(dihydrolipoyl)lysine <=> Enzyme N6-(lipoyl)lysine. Enzyme N6-(dihydrolipoyl)lysine + NAD+ <=> Enzyme N6-(lipoyl)lysine + NADH + H+ (R07618, EC 1.8.1.4). Catalysed by dihydrolipoyl dehydrogenase: adhD, pdhD.

Further reactions:
  Dihydrolipoylprotein <=> Lipoylprotein. Dihydrolipoylprotein + NAD+ <=> Lipoylprotein + NADH + H+ (R03815, EC 1.8.1.4). Catalysed by dihydrolipoyl dehydrogenase: adhD, pdhD.
  (R)-Lipoate => Lipoyl-AMP. ATP + (R)-Lipoate <=> Diphosphate + Lipoyl-AMP (R07770, EC 6.3.1.20). Catalysed by lipoate---protein ligase: lplA (SmuNN2025_0119).
  Octanoic acid => [Lipoyl-carrier protein E2]-N6-octanoyl-L-lysine. ATP + Octanoic acid + Lipoyl-carrier protein E2 <=> [Lipoyl-carrier protein E2]-N6-octanoyl-L-lysine + AMP + Diphosphate (R12429, EC 6.3.1.20). Catalysed by lipoate---protein ligase: lplA.
  (R)-Lipoate => Lipoylprotein. ATP + (R)-Lipoate + Glycine cleavage system H <=> Lipoylprotein + AMP + Diphosphate (R12433, EC 6.3.1.20). Catalysed by lipoate---protein ligase: lplA.
  Dihydrolipoate => Dihydrolipoyl-AMP. ATP + Dihydrolipoate <=> Dihydrolipoyl-AMP + Diphosphate (R12434). Catalysed by lipoate---protein ligase: lplA.
  (R)-Lipoate => Enzyme N6-(lipoyl)lysine. ATP + (R)-Lipoate + Lipoyl-carrier protein E2 <=> Enzyme N6-(lipoyl)lysine + AMP + Diphosphate (R12449, EC 6.3.1.20). Catalysed by lipoate---protein ligase: lplA.

Name of this pathway: Lipoic acid metabolism - Streptococcus mutans NN2025 (serotype c)
KEGG pathway smc00785
Class: Metabolism > Metabolism of cofactors and vitamins

Modules complete in this genome:
  Pyruvate oxidation, pyruvate => acetyl-CoA (M00307)
